L-proline biosynthesis in Marinobacter profundi

Class: Amino-acid biosynthesis. Proteins placed by automatic annotation (unreviewed entries).

Sub-pathway: L-glutamate 5-semialdehyde from L-glutamate
Step 1 of 2: glutamate 5-kinase (EC 2.7.2.11). Genes: proB (CLH61_15425, A0A2G1UHG9)
  L-glutamate + ATP = L-glutamyl 5-phosphate + ADP [RHEA:14877]
Step 2 of 2: glutamate-5-semialdehyde dehydrogenase (EC 1.2.1.41). Genes: proA (CLH61_11680, A0A2G1UKN8)
  L-glutamate 5-semialdehyde + phosphate + NADP(+) = L-glutamyl 5-phosphate + NADPH + H(+) [RHEA:19541]

Sub-pathway: L-proline from L-glutamate 5-semialdehyde
Step 1 of 1: pyrroline-5-carboxylate reductase (EC 1.5.1.2). Genes: proC (CLH61_12895, A0A2G1UJJ0)
  L-proline + NADP(+) = (S)-1-pyrroline-5-carboxylate + NADPH + 2 H(+) [RHEA:14109]
  L-proline + NAD(+) = (S)-1-pyrroline-5-carboxylate + NADH + 2 H(+) [RHEA:14105]
